One subsystem of 1891094.4 (emmamglass/ProbioticsAndWomensHealth), a genome-scale metabolic model of Pandoraea fibrosis: 9 reactions and 13 genes.
The model file names no subsystems; reactions are grouped by the subsystem or pathway that their identifiers have in BiGG, VMH, KEGG or MetaCyc, so a group may be only a fragment of its pathway.
Identifiers like pfib:PI93_012085 are KEGG genes, often of other species, which seem to stand in for this genome's matching genes.

1. 1-Deoxy-D-Xylulose-5-Phosphate Synthase, EC 2.2.1.7
   Pyruvate + H+ + Glyceraldehyde3-phosphate → 1-deoxy-D-xylulose5-phosphate + CO2  (cytosol)
   Genes: pfib:PI93_012085 or pfib:PI93_020440

2. Hydroxyethylthiazole Kinase, EC 2.7.1.50
   4-Methyl-5--2-hydroxyethyl-thiazole + ATP ⇌ ADP + H+ + 4-Methyl-5--2-phosphoethyl-thiazole  (cytosol)
   Genes: bmet:BMMGA3_07545

3. Tmp-Ppase, EC 2.5.1.3
   4-Methyl-5--2-phosphoethyl-thiazole + 4-Amino-2-methyl-5-diphosphomethylpyrimidine + H+ ⇌ Thiamine phosphate + PPi  (cytosol)
   Genes: bsem:WJ12_24380 or pfib:PI93_005360

4. Rxnqt-4191.D, EC 3.1.3.-, 3.1.3.100, 3.1.3.2
   H2O + Thiamine phosphate → Thiamin + Phosphate + H+  (cytosol)
   Genes: psuu:Psuf_007680 or pfib:PI93_019080 or llm:llmg_1854

5. Thiamin Diphosphate Phosphohydrolase, EC 3.6.1.15
   H2O + TPP ⇌ Phosphate + H+ + Thiamine phosphate  (cytosol)
   Genes: psuu:Psuf_007680 or pfib:PI93_019080

6. ATP:thiamin-phosphate phosphotransferase, EC 2.7.4.16
   ATP + Thiamine phosphate → ADP + TPP  (cytosol)
   Genes: pfib:PI93_006585

7. Hydroxymethylpyrimidine Kinase (Phosphorylating), EC 2.7.1.49
   Toxopyrimidine + ATP ⇌ ADP + H+ + 4-Amino-5-phosphomethyl-2-methylpyrimidine  (cytosol)
   Genes: pdt:Prede_1751 or pfib:PI93_007055 or pfib:PI93_016710

8. Hydroxymethylpyrimidine Phosphokinase, EC 2.7.4.7
   4-Amino-5-phosphomethyl-2-methylpyrimidine + ATP ⇌ ADP + 4-Amino-2-methyl-5-diphosphomethylpyrimidine  (cytosol)
   Genes: pdt:Prede_1751 or pfib:PI93_007055 or pfib:PI93_016710

9. glycine oxidase, EC 1.4.3.19
   Glycine → Iminoglycine + 2 H+  (cytosol)
   Genes: pfib:PI93_005345

Genes: bsem:WJ12_24380, pfib:PI93_005360, pfib:PI93_012085, pfib:PI93_020440, psuu:Psuf_007680, pfib:PI93_019080, llm:llmg_1854, bmet:BMMGA3_07545, pfib:PI93_006585, pdt:Prede_1751, pfib:PI93_007055, pfib:PI93_016710, pfib:PI93_005345

Subsystem: Thiamine metabolism